Carbohydrate metabolism > nucleotide sugar biosynthesis > GDP-L-fucose biosynthesis
Actinidia chinensis, MapMan bin assignment (PLAZA 5.0)

Identifier: 3.13.2
Parent bin: Carbohydrate metabolism > nucleotide sugar biosynthesis
Child terms with annotated genes: Carbohydrate metabolism > nucleotide sugar biosynthesis > GDP-L-fucose biosynthesis > de novo biosynthesis (4); Carbohydrate metabolism > nucleotide sugar biosynthesis > GDP-L-fucose biosynthesis > salvage biosynthesis (2)

Carbohydrate metabolism > nucleotide sugar biosynthesis > GDP-L-fucose biosynthesis > de novo biosynthesis (4):
Actinidia12360, Actinidia22991, Actinidia24963, Actinidia25650

Carbohydrate metabolism > nucleotide sugar biosynthesis > GDP-L-fucose biosynthesis > salvage biosynthesis (2):
- Actinidia20260
- Actinidia07981
